Organism: Heterocephalus glaber
Source: Rat Genome Database Pathway Ontology annotations
Evidence codes: ISO sequence orthology

Genes annotated directly: ISO from SMPDB (11):
- Pdia2 (protein disulfide isomerase family A member 2)
- Pdia4 (protein disulfide isomerase family A member 4)
- Pdia6 (protein disulfide isomerase family A member 6)
- Oprm1 (opioid receptor mu 1)
- Sdf2l1 (stromal cell derived factor 2 like 1)
- Hspa5 (heat shock protein family A (Hsp70) member 5)
- Dnajb11 (DnaJ heat shock protein family (Hsp40) member B11)
- Hsp90b1 (heat shock protein 90 beta family member 1)
- Hyou1 (hypoxia up-regulated 1)
- Ppib (peptidylprolyl isomerase B)
- Erp29 (endoplasmic reticulum protein 29)

Pathway: codeine and morphine pharmacokinetics pathway
The pathway of processing - absorption, distribution, metabolism or elimination - of codeine and morphine, a class of drug opiates used as pain relievers. Genetic variations can result in changes in the availability of the drug.
Identifier: PW:0001245
Parent terms: is a codeine and morphine drug pathway
